NADPH repair (eukaryotes)

Organism: Oryza glaberrima
Source: OglaberrimaCyc enzyme list, placed on PMN pathways by enzyme name (computationally predicted pathway/genome database)

Identifier: PWY-8137
Pathway class: Generation of Precursor Metabolites and Energy
Expected taxonomic range: Eukaryota
References: PMID 21994945

Summary (from the reference record of this pathway):
NADPHX is a hydrated form of NADPH, where the hydroxyl group is attached at position 6 of the nicotinamide moiety. NAD(P)H spontaneously hydrates to both the (6S)- and (6R)- isomers. NADHX and NADPHX are inhibitors of several dehydrogenases [PMID 9851831] and it is thus important to eliminate them. This is achieved in eukaryotes by the combined action of two enzymes: EC 4.2.1.93, converts (S)-NADPHX back to NADPH at the expense of ATP. Since both (S)-NADPHX and (R)-NADPHX are formed, but the dehydratase can only dehydrate the S-form, a second enzyme, EC 5.1.99.6, epimerizes the R form to a 60:40 ratio of S/R forms [PMID 21994945]. In prokaryotes the two activities are catalyzed by a single bifunctional enzyme. The dehydratase activity of the prokaryotic enzyme is ADP-dependent, unlike the ATP-dependent eukaryotic enzyme [PMID 21994945] (see NADPH repair (prokaryotes)).

Reactions in order:
1. NADPH + H2O => (S)-NADPHX (RXN-20457; spontaneous)
   follows step 2
2. ATP + (S)-NADPHX => NADPH + ADP + phosphate + H+ (EC 4.2.1.93; RXN-13139)
   enzyme: ATP-dependent NADPH-hydrate dehydratase, encoded by ORGLA11G0085000
   follows step 4
3. NADPH + H2O => (R)-NADPHX (RXN-20456; spontaneous)
4. (R)-NADPHX => (S)-NADPHX (EC 5.1.99.6; RXN-13142)
   enzyme: NADPHX epimerase, encoded by ORGLA10G0068100

Genes (2): ORGLA11G0085000, ORGLA10G0068100
